A KEGG organism pathway
Organism: Oreochromis niloticus (Nile tilapia) (Eukaryotes > Animals > Fishes > other Teleostei)
Genes are placed on KEGG's reference pathway by orthology. The organism may not use every step.

## Interactions and regulation (reference wiring, genes placed by orthology)
  Key: -> activation, -| inhibition, => induced expression, =| repressed expression, --- binding, -+- dissociation, ..> indirect effect, -/- lost interaction, ... state change.
  pan2 group (pan2, 100692315 [PAN2], 109196092 [PAN2], 109196163 [PAN2], 109196214 [PAN2]) --- pan3
  100691393 [PABPC] --- btg1
  100691393 [PABPC] -> pan3 (binding/association)
  100691393 [PABPC] -> cnot8/cnot7

## Genes
  pfkmb (100534538): ATP-dependent 6-phosphofructokinase, muscle type [K00850; EC 2.7.1.11]
  pfkpb (100698324): ATP-dependent 6-phosphofructokinase, platelet type isoform X1 [K00850; EC 2.7.1.11]
  pfkpa (100702375): ATP-dependent 6-phosphofructokinase, platelet type isoform X2 [K00850; EC 2.7.1.11]
  pfkma (100702997): ATP-dependent 6-phosphofructokinase, muscle type [K00850; EC 2.7.1.11]
  pfkla (100711660): ATP-dependent 6-phosphofructokinase, liver type isoform X1 [K00850; EC 2.7.1.11]
  pnpt1 (100696946): polyribonucleotide nucleotidyltransferase 1, mitochondrial [K00962; EC 2.7.7.8]
  parn (100696935): poly(A)-specific ribonuclease PARN [K01148; EC 3.1.13.4]
  eno2 (100690209): gamma-enolase [K01689; EC 4.2.1.11]
  100696295: gamma-enolase [K01689; EC 4.2.1.11]
  eno3 (100699677): beta-enolase [K01689; EC 4.2.1.11]
  eno1b (100700133): enolase [K01689; EC 4.2.1.11]
  eno1a (100701182): enolase isoform X1 [K01689; EC 4.2.1.11]
  tent4b (100690238): non-canonical poly(A) RNA polymerase PAPD5 [K03514; EC 2.7.7.19]
  100700459: non-canonical poly(A) RNA polymerase PAPD7 [K03514; EC 2.7.7.19]
  tent4a (100706465): non-canonical poly(A) RNA polymerase PAPD7 isoform X1 [K03514; EC 2.7.7.19]
  exosc9 (100691728): exosome complex component RRP45 [K03678]
  exosc2 (100709630): exosome complex component RRP4 [K03679]
  exosc3 (100699556): exosome complex component RRP40 [K03681]
  hspa9 (100708580): stress-70 protein, mitochondrial [K04043]
  hspd1 (100696752): 60 kDa heat shock protein, mitochondrial [K04077; EC 5.6.1.7]
  exosc1 (100705627): exosome complex component CSL4 [K07573]
  cnot4a (100703524): CCR4-NOT transcription complex subunit 4 [K10643; EC 2.3.2.27]
  exosc4 (100700246): exosome complex component RRP41 [K11600]
  pan2 (100692046): PAN2-PAN3 deadenylation complex catalytic subunit PAN2 isoform X1 [K12571; EC 3.1.13.4]
  100692315: LOW QUALITY PROTEIN: PAN2-PAN3 deadenylation complex catalytic subunit PAN2 [K12571; EC 3.1.13.4]
  109196092: PAN2-PAN3 deadenylation complex catalytic subunit PAN2 [K12571; EC 3.1.13.4]
  109196163: PAN2-PAN3 deadenylation complex catalytic subunit PAN2 [K12571; EC 3.1.13.4]
  109196214: PAN2-PAN3 deadenylation complex catalytic subunit PAN2 isoform X2 [K12571; EC 3.1.13.4]
  pan3 (100700995): PAB-dependent poly(A)-specific ribonuclease subunit 3 [K12572]
  cnot3b (100710000): CCR4-NOT transcription complex subunit 3 [K12580]
  cnot3a (100710518): CCR4-NOT transcription complex subunit 3 [K12580]
  cnot8 (100689870): CCR4-NOT transcription complex subunit 7/8 [K12581]
  cnot7 (100701041): CCR4-NOT transcription complex subunit 7/8 [K12581]
  dcps (100707834): m7GpppX diphosphatase [K12584; EC 3.6.1.59]
  dis3 (100700698): exosome complex exonuclease DIS3/RRP44 [K12585; EC 3.1.13.-]
  exosc8 (100706877): exosome complex component RRP43 [K12586]
  exosc6 (100693135): exosome complex component MTR3 [K12587]
  exosc7 (100692012): exosome complex component RRP42 [K12589]
  exosc5 (100710370): exosome complex component RRP46 [K12590]
  exosc10 (100703431): exosome complex exonuclease RRP6 [K12591; EC 3.1.13.-]
  c1d (100709929): exosome complex protein LRP1 [K12592]
  mphosph6 (100689807): M-phase phosphoprotein 6, animal type [K12593]
  zcchc7 (100690213): protein AIR1/2 [K12597]
  102079931: protein AIR1/2 [K12597]
  mtrex (100708186): exosome RNA helicase MTR4 [K12598; EC 5.6.2.6]
  skic2 (100704693): helicase SKI2W [K12599; EC 5.6.2.6]
  skic3 (100711135): superkiller protein 3 [K12600]
  skic8 (100710937): WD repeat-containing protein 61 [K12602]
  cnot6 (100693731): CCR4-NOT transcription complex subunit 6 [K12603; EC 3.1.13.4]
  cnot6l (100694770): CCR4-NOT transcription complex subunit 6-like [K12603; EC 3.1.13.4]
  cnot1 (100695255): CCR4-NOT transcription complex subunit 1 [K12604]
  cnot9 (100712506): CCR4-NOT transcription complex subunit 9 [K12606]
  cnot10 (100690224): CCR4-NOT transcription complex subunit 10 [K12607]
  dcp1a (100712366): mRNA-decapping enzyme 1A [K12610; EC 3.-.-.-]
  dcp1b (100711565): mRNA-decapping enzyme 1B [K12611; EC 3.-.-.-]
  dcp2 (100705735): m7GpppN-mRNA hydrolase isoform X1 [K12613; EC 3.6.1.62]
  ddx61 (100698984): probable ATP-dependent RNA helicase ddx6 [K12614; EC 5.6.2.7]
  100707815: probable ATP-dependent RNA helicase ddx6 [K12614; EC 5.6.2.7]
  ddx6 (100711311): probable ATP-dependent RNA helicase DDX6 [K12614; EC 5.6.2.7]
  edc3 (100694828): enhancer of mRNA-decapping protein 3 [K12615]
  edc3 (100699738): enhancer of mRNA-decapping protein 3 [K12615]
  edc4 (100697660): enhancer of mRNA-decapping protein 4 [K12616]
  patl1 (100698899): DNA topoisomerase 2-associated protein PAT1 [K12617]
  xrn1 (100691398): 5'-3' exoribonuclease 1 [K12618; EC 3.1.13.-]
  xrn2 (100696623): 5'-3' exoribonuclease 2 [K12619; EC 3.1.13.-]
  lsm1 (100692527): U6 snRNA-associated Sm-like protein LSm1 [K12620]
  lsm2 (100694409): U6 snRNA-associated Sm-like protein LSm2 [K12621]
  lsm4 (100695309): U6 snRNA-associated Sm-like protein LSm4 [K12623]
  lsm5 (100706795): U6 snRNA-associated Sm-like protein LSm5 [K12624]
  lsm6 (100711394): U6 snRNA-associated Sm-like protein LSm6 [K12625]
  lsm7 (100691704): U6 snRNA-associated Sm-like protein LSm7 [K12626]
  lsm8 (100708537): U6 snRNA-associated Sm-like protein LSm8 [K12627]
  100691393: polyadenylate-binding protein 1 [K13126]
  dhx36 (100698699): ATP-dependent RNA helicase DHX36 [K14442; EC 5.6.2.6]
  btg1 (100692618): protein BTG1 [K14443]
  zgc:103759 (100706292): U8 snoRNA-decapping enzyme [K16855; EC 3.6.1.62, 3.6.1.64]
  dis3l (100698347): DIS3-like exonuclease 1 [K18681; EC 3.1.13.-]

The pathway described above: RNA degradation - Oreochromis niloticus (Nile tilapia)
KEGG pathway onl03018
Class: Genetic Information Processing > Folding, sorting and degradation
